Pentose and glucuronate interconversion in Spirosoma arboris

Class: Carbohydrate metabolism. Proteins placed by automatic annotation (unreviewed entries).

Member: glucuronate isomerase (EC 5.3.1.12). Genes: uxaC (GO755_02520, A0A7K1S4Y5)
  D-glucuronate = D-fructuronate [RHEA:13049]
  aldehydo-D-galacturonate = keto-D-tagaturonate [RHEA:27702]
Member: mannonate dehydratase (EC 4.2.1.8). Genes: uxuA (GO755_02725, A0A7K1S531), GO755_04135 (A0A7K1S656), uxuA (GO755_12065, A0A7K1SAS1)
  D-mannonate = 2-dehydro-3-deoxy-D-gluconate + H2O [RHEA:20097]
Member: glucuronate isomerase (EC 5.3.1.12). Genes: uxaC (GO755_02730, A0A7K1S527)
  aldehydo-D-galacturonate = keto-D-tagaturonate [RHEA:27702]
  D-glucuronate = D-fructuronate [RHEA:13049]
